CTP biosynthesis via de novo pathway in Halobaculum gomorrense

Class: Pyrimidine metabolism. Proteins placed by automatic annotation (unreviewed entries).

Sub-pathway: UDP from UMP (UMPK route)
Step 1 of 1: UMP kinase (EC 2.7.4.22). Genes: pyrH (SAMN05443636_0816, A0A1M5LZN7)
  UMP + ATP = UDP + ADP [RHEA:24400]

Sub-pathway: CTP from UDP
Step 2 of 2: CTP synthase (glutamine hydrolyzing) (EC 6.3.4.2). Genes: pyrG (SAMN05443636_1118, A0A1M5MRZ8)
  UTP + L-glutamine + ATP + H2O = CTP + L-glutamate + ADP + phosphate + 2 H(+) [RHEA:26426]
  L-glutamine + H2O = L-glutamate + NH4(+) [RHEA:15889]
  UTP + NH4(+) + ATP = CTP + ADP + phosphate + 2 H(+) [RHEA:16597]
